SNARE interactions in vesicular transport - Fusarium musae
KEGG pathway fmu04130
Organism: Fusarium musae (Eukaryotes > Fungi > Ascomycetes > Sordariomycetes)
Derived from the reference map by orthology, which does not show that the pathway is active here.
Class: Genetic Information Processing > Folding, sorting and degradation

## Interactions and regulation (reference wiring, genes placed by orthology)
  SYB1 activates J7337_001383 [STX1B_2_3]/J7337_005561 [STX1B_2_3].
  SYB1 activates J7337_010633 [STX16].
  YKT6 activates J7337_009794 [STX8]/J7337_002284 [VAM7].
  J7337_000448 [BET1]/J7337_004053 [BET1] activates the complex of J7337_006910 [SEC22] + J7337_005332 [GOSR2] + J7337_008888 [STX5].
  J7337_006910 [SEC22] activates J7337_001043 [SEC20].

## Genes
  J7337_001383: hypothetical protein [K08486]
  J7337_005561: hypothetical protein [K08486]
  J7337_010633: hypothetical protein [K08489]
  J7337_008888: hypothetical protein [K08490]
  J7337_000867: hypothetical protein [K08495]
  J7337_005332: hypothetical protein [K08496]
  J7337_001043: hypothetical protein [K08497]
  J7337_009794: hypothetical protein [K08501]
  J7337_002284: hypothetical protein [K08502]
  J7337_000448: hypothetical protein [K08504]
  J7337_004053: hypothetical protein [K08504]
  SYB1 (J7337_008557): SNAP receptor, synaptobrevin [K08513]
  J7337_009348: hypothetical protein [K08515]
  YKT6 (J7337_004335): palmitoyltransferase [K08516]
  J7337_006910: hypothetical protein [K08517]
